Pathway: Polyketide sugar unit biosynthesis - Desulfofundulus kuznetsovii
KEGG pathway dku00523
Organism: Desulfofundulus kuznetsovii (Prokaryotes > Bacteria > Clostridia > Desulfofundulus)
Genes are placed on KEGG's reference pathway by orthology. The organism may not use every step.
Class: Metabolism > Metabolism of terpenoids and polyketides

dTDP-L-Rha biosynthesis, Glc-1P => dTDP-L-Rha (module M00793, complete in this genome):
1) D-Glucose 1-phosphate => dTDP-glucose. dTTP + D-Glucose 1-phosphate <=> Diphosphate + dTDP-glucose (R02328, EC 2.7.7.24). Catalysed by glucose-1-phosphate thymidylyltransferase: Desku_0716.
2) dTDP-glucose => dTDP-4-oxo-6-deoxy-D-glucose. dTDP-glucose <=> dTDP-4-oxo-6-deoxy-D-glucose + H2O (R06513, EC 4.2.1.46). Catalysed by dTDP-glucose 4,6-dehydratase: Desku_0719.
3) dTDP-4-oxo-6-deoxy-D-glucose <=> dTDP-4-dehydro-beta-L-rhamnose (R06514, EC 5.1.3.13). Catalysed by dTDP-4-dehydrorhamnose 3,5-epimerase: Desku_0717.
4) dTDP-4-dehydro-beta-L-rhamnose => dTDP-L-rhamnose. dTDP-L-rhamnose + NADP+ <=> dTDP-4-dehydro-beta-L-rhamnose + NADPH + H+ (R02777, EC 1.1.1.133). Catalysed by dTDP-4-dehydrorhamnose reductase: Desku_0718.

Modules complete in this genome:
  dTDP-L-Rha biosynthesis, Glc-1P => dTDP-L-Rha (M00793)
